Abscisic acid (ABA) mediated signaling

Organism: Lolium perenne
Source: Plant Reactome R-LPR-3899351; GO: abscisic acid-activated signaling pathway (GO:0009738)

Inferred computationally, by protein orthology, from the curated rice pathway; names of forms and residue numbers follow that pathway's proteins.

Parent pathway: ABA biosynthesis and mediated signaling; Response to Drought; HSFA7/ HSFA6B-regulatory network-induced by drought and ABA.; Response to salinity

Steps (the source gives no order; links and order are inferred where one step's product is used by another):

Step 1: SnRK2 + ATP => phospho-SnRK2 + ADP
ATP + LOC127293837 → ADP + phospho-SnRK2
Compartment: cytosol
Catalysed by: LOC127293837, protein kinase activity
Where:
  phospho-SnRK2 = any of phospho-KYUSg_chr4.18339 (LOC127293837), phospho-KYUSg_chr4.8989
  phospho-KYUSg_chr4.18339 (LOC127293837): with phosphorylated residue
  phospho-KYUSg_chr4.8989: with phosphorylated residue
Next: step 3

Step 2: CPK6-like + 6 Ca++ -> activated CPK6-like
4 Ca2+ + Homologues of CPK6 like → Activated CPK6 like
Compartment: cytosol
Inhibitors (-): PP2C
Where:
  Homologues of CPK6 like = any of LOC127336492, LOC127336491
  Activated CPK6 like = complex of 4 Ca2+, Homologues of CPK6 like
  PP2C = any of LOC127296050, LOC127325132, LOC127344474, KYUSg_chr5.20821, LOC127327889
Next: step 3

Step 3: SLAC1-like + ATP => phospho-SLAC1-like + ATP
ATP [cytosol] + KYUSg_chr2.49443 [plasma membrane] → ADP [cytosol] + phospho-KYUSg_chr2.49443 [plasma membrane]
Catalysed by: phospho-SnRK2 [cytosol], protein kinase activity
Activators (+): Activated CPK6 like [cytosol]
Where:
  phospho-KYUSg_chr2.49443: with phosphorylated residue

Step 4: PP2C and SAPK8 form an PP2C:SAPK8 complex
PP2C + LOC127293837 → PP2C:SnRK2 heterodimer
Compartment: cytosol
Where:
  PP2C:SnRK2 heterodimer = complex of PP2C, LOC127293837

Step 5: KAT1-like + ATP -> phospho-KAT1-like + ADP
KYUSg_chr6.21196 [plasma membrane] + ATP [cytosol] → ADP [cytosol] + phospho-KYUSg_chr6.21196 [plasma membrane]
Where:
  phospho-KYUSg_chr6.21196: with phosphorylated residue

Genes (11): KYUSg_chr2.49443, KYUSg_chr4.8989, KYUSg_chr5.20821, KYUSg_chr6.21196, LOC127293837, LOC127296050, LOC127325132, LOC127327889, LOC127336491, LOC127336492, LOC127344474